Organism: Carica papaya. PlantSEED functional roles with their genes and reactions; genes were assigned by protein similarity to curated Arabidopsis enzymes.

Alpha-galactosidase (EC 3.2.1.22)
  genes: evm.model.supercontig_27.80, evm.model.supercontig_774.1
  H2O + Melibiose <=> beta-D-Glucose + alpha-D-Galactose

PlantSEED subsystem: Melibiose degradation.
Class: Carbohydrates
MetaCyc pathways covered: melibiose degradation